Pathway: Degradation of flavonoids - Microbacterium wangchenii
KEGG pathway mwa00946
Organism: Microbacterium wangchenii (Prokaryotes > Bacteria > Actinomycetota > Microbacterium)
Projected from a reference pathway through KEGG orthologs, so not all of it need apply to this organism.
Class: Metabolism > Biosynthesis of other secondary metabolites

## Reactions
Daidzin => Daidzein. Daidzin + H2O <=> Daidzein + beta-D-Glucose (R13051, EC 3.2.1.21). Catalysed by beta-glucosidase: E4K62_00610, E4K62_15055.
Genistin => Genistein. Genistin + H2O <=> Genistein + beta-D-Glucose (R13052, EC 3.2.1.21). Catalysed by beta-glucosidase: E4K62_00610, E4K62_15055.
Isoquercitrin => Quercetin. Isoquercitrin + H2O <=> Quercetin + beta-D-Glucose (R13065, EC 3.2.1.21). Catalysed by beta-glucosidase: E4K62_00610, E4K62_15055.
Naringenin 7-O-beta-D-glucoside => Naringenin. Naringenin 7-O-beta-D-glucoside + H2O <=> Naringenin + beta-D-Glucose (R13081, EC 3.2.1.21). Catalysed by beta-glucosidase: E4K62_00610, E4K62_15055.
